Tyrosine, Tryptophan, and Phenylalanine Metabolism in Moraxella caviae CCUG 355
Subsystem of EMBL GEMs Moraxella caviae CCUG 355, a genome-scale metabolic model of Moraxella caviae CCUG 355. It holds 19 reactions and 17 genes.
The model file names no subsystems; reactions are grouped by the subsystem or pathway that their identifiers have in BiGG, VMH, KEGG or MetaCyc, so a group may be only a fragment of its pathway.

1. 3-deoxy-D-arabino-heptulosonate 7-phosphate synthetase (DDPA), EC 2.5.1.54
   D-Erythrose 4-phosphate + H2O + Phosphoenolpyruvate → 2-Dehydro-3-deoxy-D-arabino-heptonate 7-phosphate + Phosphate  (cytosol)
   Genes: WP_078276565.1

2. 3-dehydroquinate synthase (DHQS), EC 4.2.3.4
   2-Dehydro-3-deoxy-D-arabino-heptonate 7-phosphate → 3-Dehydroquinate + Phosphate  (cytosol)
   Genes: WP_078276743.1

3. 3-dehydroquinate dehydratase, irreversible (DHQTi), EC 4.2.1.10
   3-Dehydroquinate → 3-Dehydroshikimate + H2O  (cytosol)
   Genes: WP_078275985.1

4. Shikimate dehydrogenase (SHK3Dr), EC 1.1.1.282
   3-Dehydroshikimate + H+ + NADPH ⇌ NADP+ + Shikimate  (cytosol)
   Genes: WP_078276252.1

5. Shikimate kinase (SHKK), EC 2.7.1.71
   ATP + Shikimate → ADP + H+ + Shikimate 5-phosphate  (cytosol)
   Genes: WP_078276744.1

6. 3-phosphoshikimate 1-carboxyvinyltransferase (PSCVT), EC 2.5.1.19
   Phosphoenolpyruvate + Shikimate 5-phosphate ⇌ 5-O-(1-Carboxyvinyl)-3-phosphoshikimate + Phosphate  (cytosol)
   Genes: WP_078276889.1

7. Chorismate synthase (CHORS), EC 4.2.3.5
   5-O-(1-Carboxyvinyl)-3-phosphoshikimate → Chorismate + Phosphate  (cytosol)
   Genes: WP_078276007.1

8. Anthranilate synthase (ANS), EC 4.1.3.27
   Chorismate + L-Glutamine → Anthranilate + L-Glutamate + H+ + Pyruvate  (cytosol)
   Genes: WP_078275744.1 and WP_078275823.1

9. Anthranilate phosphoribosyltransferase (ANPRT), EC 2.4.2.18
   Anthranilate + 5-Phospho-alpha-D-ribose 1-diphosphate → Diphosphate + N-(5-Phospho-D-ribosyl)anthranilate  (cytosol)
   Genes: WP_078275822.1

10. Phosphoribosylanthranilate isomerase (irreversible) (PRAIi), EC 5.3.1.24
   N-(5-Phospho-D-ribosyl)anthranilate → 1-(2-Carboxyphenylamino)-1-deoxy-D-ribulose 5-phosphate  (cytosol)
   Genes: WP_078277509.1

11. Indole-3-glycerol-phosphate synthase (IGPS), EC 4.1.1.48
   1-(2-Carboxyphenylamino)-1-deoxy-D-ribulose 5-phosphate + H+ → C'-(3-Indolyl)-glycerol 3-phosphate + CO2 + H2O  (cytosol)
   Genes: WP_078275821.1

12. Tryptophan synthase (indoleglycerol phosphate) (TRPS1), EC 4.2.1.20
   C'-(3-Indolyl)-glycerol 3-phosphate + L-Serine → Glyceraldehyde 3-phosphate + H2O + L-Tryptophan  (cytosol)
   Genes: WP_078277502.1 and WP_078277505.1

13. Tryptophan synthase (indoleglycerol phosphate) (TRPS3), EC 4.2.1.20
   C'-(3-Indolyl)-glycerol 3-phosphate → Glyceraldehyde 3-phosphate + Indole  (cytosol)
   Genes: WP_078277502.1

14. Tryptophan synthase (indole) (TRPS2), EC 4.2.1.20
   Indole + L-Serine → H2O + L-Tryptophan  (cytosol)
   Genes: WP_078277505.1

15. Phenylalanine transaminase (PHETA1), EC 2.6.1.9
   2-Oxoglutarate + L-Phenylalanine ⇌ L-Glutamate + Phenylpyruvate  (cytosol)
   Genes: WP_078275547.1 or WP_078276376.1

16. Tyrosine transaminase (TYRTA), EC 2.6.1.1, 2.6.1.5, 2.6.1.57
   2-Oxoglutarate + L-Tyrosine ⇌ 3-(4-Hydroxyphenyl)pyruvate + L-Glutamate  (cytosol)
   Genes: WP_078275547.1

17. Chorismate mutase (CHORM), EC 5.4.99.5
   Chorismate → Prephenate  (cytosol)
   Genes: WP_078276890.1

18. Prephenate dehydrogenase (PPND), EC 1.3.1.12
   NAD+ + Prephenate → 3-(4-Hydroxyphenyl)pyruvate + CO2 + NADH  (cytosol)
   Genes: WP_078276889.1

19. Prephenate dehydratase (PPNDH), EC 4.2.1.91
   H+ + Prephenate → CO2 + H2O + Phenylpyruvate  (cytosol)
   Genes: WP_078276890.1